VEGF signaling pathway - Poecilia latipinna (sailfin molly)
KEGG pathway plai04370
Organism: Poecilia latipinna (sailfin molly) (Eukaryotes > Animals > Fishes > other Teleostei)
Genes are placed on KEGG's reference pathway by orthology. The organism may not use every step.
Class: Environmental Information Processing > Signal transduction

There is now much evidence that VEGFR-2 is the major mediator of VEGF-driven responses in endothelial cells and it is considered to be a crucial signal transducer in both physiologic and pathologic angiogenesis. The binding of VEGF to VEGFR-2 leads to a cascade of different signaling pathways, resulting in the up-regulation of genes involved in mediating the proliferation and migration of endothelial cells and promoting their survival and vascular permeability. For example, the binding of VEGF to VEGFR-2 leads to dimerization of the receptor, followed by intracellular activation of the PLCgamma;PKC-Raf kinase-MEK-mitogen-activated protein kinase (MAPK) pathway and subsequent initiation of DNA synthesis and cell growth, whereas activation of the phosphatidylinositol 3' -kinase (PI3K)-Akt pathway leads to increased endothelial-cell survival. Activation of PI3K, FAK, and p38 MAPK is implicated in cell migration signaling.

## Interactions and regulation (reference wiring, genes placed by orthology)
* vegfba/vegfab activates kdr.
* kdr activates plcg1/plcg2/106937578 [PLCG1], shc2, ptk2, pxnb/106956979 [PXN], cdc42 group (cdc42, 106951123 [CDC42], 106951125 [CDC42], 106952231 [CDC42], 106954128 [CDC42]), pik3cd group (pik3cd, pik3cb, pik3r3, pik3r1, 106934590 [PIK3CA_B_D], 106946032 [PIK3CA_B_D], 106962003 [PIK3CA_B_D], 106935202 [PIK3R1_2_3], 106938218 [PIK3R1_2_3], 106941461 [PIK3R1_2_3], 106954316 [PIK3R1_2_3]) and src/106960237 [SRC].
* plcg1/plcg2/106937578 [PLCG1] activates ppp3ccb group (ppp3ccb, ppp3ca, ppp3cb, ppp3r1a, 106958666 [PPP3C], 106965285 [PPP3C], 106964331 [PPP3R]) and pla2g4c/pla2g4ab via Calcium cation.
* plcg1/plcg2/106937578 [PLCG1] activates prkcab group (prkcab, prkcaa, prkcbb, prkcg, 106939953 [PRKCB]) via Diacylglycerol.
* prkcab group activates raf1a.
* prkcab group activates sphk1/sphk2/106957058 [SPHK] by phosphorylation.
* sphk1/sphk2/106957058 [SPHK] acts indirectly on hras/kras/106951627 [KRAS].
* hras/kras/106951627 [KRAS] activates raf1a.
* raf1a activates map2k1/map2k2a by phosphorylation.
* map2k1/map2k2a activates mapk1/mapk3 by phosphorylation.
* mapk1/mapk3 activates pla2g4c/pla2g4ab.
* ppp3ccb group activates nfatc2b/106954620 [NFATC2]/106961120 [NFATC2] by dephosphorylation.
* nfatc2b/106954620 [NFATC2]/106961120 [NFATC2] induces expression of ptgs2b.
* src/106960237 [SRC] activates pik3cd group.
* pik3cd group activates rac2 group (rac2, rac3, 106957004 [RAC1], 106961755 [RAC1], 106961760 [RAC1], 106961762 [RAC1], 106961773 [RAC1]) and akt1 group (akt1, akt3b, akt2, 106957375 [AKT]) via Phosphatidylinositol-3,4,5-trisphosphate.
* akt1 group inhibits casp9 and badb by phosphorylation.
* cdc42 group activates mapk11 group (mapk11, mapk13, mapk14b, mapk12a, mapk14a, 106943350 [P38], 106943627 [P38], 106947659 [P38]).
* mapk11 group activates mapkapk2a/mapkapk3/106958420 [MAPKAPK3] by phosphorylation.
* mapkapk2a/mapkapk3/106958420 [MAPKAPK3] activates hspb1/106963298 [HSPB1] by phosphorylation.

## Genes
* 106934590: phosphatidylinositol 4,5-bisphosphate 3-kinase catalytic subunit alpha isoform [K00922; EC 2.7.1.153]
* ppp3r1a (106934781): calcineurin subunit B type 1 [K06268]
* 106935202: phosphoinositide-3-kinase regulatory subunit alpha/beta/delta [K02649]
* pla2g4c (106935328): cytosolic phospholipase A2 gamma [K16342; EC 3.1.1.4]
* kras (106935770): GTPase KRas [K07827]
* pla2g4ab (106936155): cytosolic phospholipase A2 [K16342; EC 3.1.1.4]
* ptgs2b (106936158): prostaglandin G/H synthase 2 [K11987; EC 1.14.99.1]
* plcg2 (106936613): 1-phosphatidylinositol 4,5-bisphosphate phosphodiesterase gamma-2 [K05859; EC 3.1.4.11]
* 106937578: 1-phosphatidylinositol 4,5-bisphosphate phosphodiesterase gamma-1-like [K01116; EC 3.1.4.11]
* mapk11 (106938139): mitogen-activated protein kinase 11-like [K04441; EC 2.7.11.24]
* 106938218: phosphoinositide-3-kinase regulatory subunit alpha/beta/delta [K02649]
* prkcg (106938420): protein kinase C gamma type-like isoform X1 [K19663; EC 2.7.11.13]
* pik3r3 (106938435): phosphatidylinositol 3-kinase regulatory subunit gamma isoform X1 [K02649]
* sphk1 (106939249): sphingosine kinase 1-like [K04718; EC 2.7.1.91]
* 106939953: protein kinase C beta type isoform X1 [K19662; EC 2.7.11.13]
* plcg1 (106940345): 1-phosphatidylinositol 4,5-bisphosphate phosphodiesterase gamma-1 [K01116; EC 3.1.4.11]
* 106941461: phosphoinositide-3-kinase regulatory subunit alpha/beta/delta [K02649]
* 106943350: mitogen-activated protein kinase 12-like [K04441; EC 2.7.11.24]
* 106943627: mitogen-activated protein kinase 12-like [K04441; EC 2.7.11.24]
* pxnb (106944581): paxillin [K05760]
* 106946032: phosphatidylinositol 4,5-bisphosphate 3-kinase catalytic subunit alpha isoform-like [K00922; EC 2.7.1.153]
* ppp3ccb (106947041): serine/threonine-protein phosphatase 2B catalytic subunit gamma isoform-like isoform X1 [K04348; EC 3.1.3.16]
* hspb1 (106947050): heat shock protein beta-1 [K04455]
* pik3r1 (106947213): phosphoinositide-3-kinase regulatory subunit alpha/beta/delta [K02649]
* mapk1 (106947478): mitogen-activated protein kinase 1 [K04371; EC 2.7.11.24]
* prkcbb (106947619): protein kinase C beta type isoform X1 [K19662; EC 2.7.11.13]
* 106947659: mitogen-activated protein kinase 14A-like [K04441; EC 2.7.11.24]
* mapk13 (106947839): mitogen-activated protein kinase 13-like [K04441; EC 2.7.11.24]
* shc2 (106947864): SHC-transforming protein 2 [K17447]
* raf1a (106948092): RAF proto-oncogene serine/threonine-protein kinase isoform X1 [K04366; EC 2.7.11.1]
* badb (106948309): bcl2-associated agonist of cell death isoform X1 [K02158]
* pik3cd (106949471): phosphatidylinositol 4,5-bisphosphate 3-kinase catalytic subunit delta isoform isoform X1 [K00922; EC 2.7.1.153]
* vegfba (106950524): vascular endothelial growth factor B isoform X1 [K05448]
* sphk1 (106950841): sphingosine kinase 1 [K04718; EC 2.7.1.91]
* 106951123: cell division control protein 42 homolog [K04393]
* 106951125: cell division control protein 42 homolog isoform X1 [K04393]
* 106951627: GTPase KRas [K07827]
* ppp3ca (106952116): serine/threonine-protein phosphatase 2B catalytic subunit alpha isoform-like isoform X1 [K04348; EC 3.1.3.16]
* 106952231: cell division control protein 42 homolog [K04393]
* ppp3cb (106952393): serine/threonine-protein phosphatase 2B catalytic subunit alpha isoform-like isoform X1 [K04348; EC 3.1.3.16]
* mapkapk3 (106953261): MAP kinase-activated protein kinase 2-like [K04444; EC 2.7.11.1]
* rac2 (106953407): Ras-related C3 botulinum toxin substrate 2 [K07860]
* sphk2 (106953505): sphingosine kinase 2-like [K04718; EC 2.7.1.91]
* akt1 (106953637): RAC-alpha serine/threonine-protein kinase [K04456; EC 2.7.11.1]
* hras (106953713): GTPase HRas [K02833]
* 106954128: cell division control protein 42 homolog isoform X1 [K04393]
* 106954316: phosphoinositide-3-kinase regulatory subunit alpha/beta/delta [K02649]
* src (106954618): proto-oncogene tyrosine-protein kinase Src-like isoform X1 [K05704; EC 2.7.10.2]
* 106954620: nuclear factor of activated T-cells, cytoplasmic 2-like isoform X1 [K17332]
* mapk14b (106955117): mitogen-activated protein kinase 14A isoform X1 [K04441; EC 2.7.11.24]
* mapk12a (106955889): mitogen-activated protein kinase 12-like [K04441; EC 2.7.11.24]
* map2k1 (106956367): dual specificity mitogen-activated protein kinase kinase 1 [K04368; EC 2.7.12.2]
* vegfab (106956478): vascular endothelial growth factor A isoform X1 [K05448]
* pik3cb (106956787): phosphatidylinositol 4,5-bisphosphate 3-kinase catalytic subunit beta isoform [K00922; EC 2.7.1.153]
* 106956979: paxillin [K05760]
* 106957004: ras-related C3 botulinum toxin substrate 1 [K04392]
* prkcab (106957043): protein kinase C alpha type isoform X1 [K02677; EC 2.7.11.13]
* 106957058: sphingosine kinase 2-like [K04718; EC 2.7.1.91]
* 106957375: RAC-gamma serine/threonine-protein kinase [K04456; EC 2.7.11.1]
* prkcaa (106957385): protein kinase C alpha type isoform X1 [K02677; EC 2.7.11.13]
* mapk3 (106957415): mitogen-activated protein kinase 1-like [K04371; EC 2.7.11.24]
* mapkapk2a (106958310): MAP kinase-activated protein kinase 2 [K04443; EC 2.7.11.1]
* 106958420: MAP kinase-activated protein kinase 2-like isoform X1 [K04444; EC 2.7.11.1]
* 106958666: serine/threonine-protein phosphatase 2B catalytic subunit alpha isoform isoform X1 [K04348; EC 3.1.3.16]
* map2k2a (106959224): dual specificity mitogen-activated protein kinase kinase 2 [K04369; EC 2.7.12.2]
* 106960237: proto-oncogene tyrosine-protein kinase Src isoform X1 [K05704; EC 2.7.10.2]
* nfatc2b (106960253): nuclear factor of activated T-cells, cytoplasmic 2-like [K17332]
* ptk2 (106960438): focal adhesion kinase 1 isoform X1 [K05725; EC 2.7.10.2]
* mapk14a (106960475): mitogen-activated protein kinase 14A-like [K04441; EC 2.7.11.24]
* 106961120: nuclear factor of activated T-cells, cytoplasmic 2-like [K17332]
* 106961755: ras-related C3 botulinum toxin substrate 1-like [K04392]
* 106961760: ras-related C3 botulinum toxin substrate 1-like [K04392]
* 106961762: ras-related C3 botulinum toxin substrate 1-like isoform X1 [K04392]
* 106961773: ras-related C3 botulinum toxin substrate 1-like [K04392]
* 106962003: phosphatidylinositol 4,5-bisphosphate 3-kinase catalytic subunit alpha isoform-like [K00922; EC 2.7.1.153]
* akt3b (106962362): RAC-gamma serine/threonine-protein kinase isoform X1 [K04456; EC 2.7.11.1]
* rac3 (106962762): ras-related C3 botulinum toxin substrate 3 [K07861]
* casp9 (106963026): caspase-9 [K04399; EC 3.4.22.62]
* 106963298: heat shock protein beta-1-like [K04455]
* kdr (106963463): vascular endothelial growth factor receptor 2 isoform X1 [K05098; EC 2.7.10.1]
* 106964331: serine/threonine-protein phosphatase 2B regulatory subunit [K06268]
* akt2 (106964589): RAC-beta serine/threonine-protein kinase [K04456; EC 2.7.11.1]
* cdc42 (106964683): cell division control protein 42 homolog [K04393]
* 106965285: serine/threonine-protein phosphatase 2B catalytic subunit gamma isoform-like isoform X1 [K04348; EC 3.1.3.16]

## Compounds on the reference map, across all species
Calcium cation; Diacylglycerol; Nitric oxide; D-myo-Inositol 1,4,5-trisphosphate; Prostaglandin I2; Phosphatidylinositol-3,4,5-trisphosphate

## Related pathways
* Arachidonic acid metabolism; MAPK signaling pathway; Calcium signaling pathway; Focal adhesion
